Coenzyme A biosynthesis in Melaminivora suipulveris

Class: Cofactor biosynthesis. Proteins placed by automatic annotation (unreviewed entries).

Sub-pathway: CoA from (R)-pantothenate
Step 1 of 5: pantothenate kinase (EC 2.7.1.33). Genes: coaX (C6568_05910, A0A2R3QAM8)
  (R)-pantothenate + ATP = (R)-4'-phosphopantothenate + ADP + H(+) [RHEA:16373]
Step 3 of 5: phosphopantothenoylcysteine decarboxylase (EC 4.1.1.36); phosphopantothenate--cysteine ligase (CTP) (EC 6.3.2.5). Genes: coaBC (C6568_13535, A0A2R3QER2)
  N-[(R)-4-phosphopantothenoyl]-L-cysteine + H(+) = (R)-4'-phosphopantetheine + CO2 [RHEA:16793]
  (R)-4'-phosphopantothenate + L-cysteine + CTP = N-[(R)-4-phosphopantothenoyl]-L-cysteine + CMP + diphosphate + H(+) [RHEA:19397]
Step 4 of 5: pantetheine-phosphate adenylyltransferase (EC 2.7.7.3). Genes: coaD (C6568_12600, A0A2R3QDZ4)
  (R)-4'-phosphopantetheine + ATP + H(+) = 3'-dephospho-CoA + diphosphate [RHEA:19801]
Step 5 of 5: dephospho-CoA kinase (EC 2.7.1.24). Genes: coaE (C6568_04010, A0A2R3Q9T8)
  3'-dephospho-CoA + ATP = ADP + CoA + H(+) [RHEA:18245]
